# Cytoskeleton organisation > actin and tubulin folding > Prefoldin co-chaperone complex > component PFD6

Organism: Chenopodium quinoa
Source: MapMan bin assignment (MapMan store resource 546)

Genes assigned to this bin (2):
- aur62030207-ra
- aur62039776-ra

Identifier: 20.3.2.6
Parent bin: Cytoskeleton organisation > actin and tubulin folding > Prefoldin co-chaperone complex
